EMBL GEMs Leptonema illini DSM 21528: Murein Biosynthesis
Organism: Leptonema illini DSM 21528
11 reactions and 8 genes.
The model file names no subsystems; reactions are grouped by the subsystem or pathway that their identifiers have in BiGG, VMH, KEGG or MetaCyc, so a group may be only a fragment of its pathway.

1. Murein D,D-carboxypeptidase (murein5p3p) (periplasm) (MDDCP5pp), EC 3.4.16.4
   H2O + Two linked disacharide pentapeptide and tripeptide murein units (uncrosslinked, middle of chain) → D-Alanine + Two linked disacharide tetrapeptide and tripeptide murein units (uncrosslinked, middle of chain)  (periplasm)
   Genes: WP_002769555.1

2. Murein polymerizing transglycosylase (MPTG)
   2 Undecaprenyl-diphospho-N-acetylmuramoyl-(N-acetylglucosamine)-L-ala-D-glu-meso-2,6-diaminopimeloyl-D-ala-D-ala [cytosol] → 2 H+ [cytosol] + 2 Undecaprenyl diphosphate [cytosol] + Two linked disacharide pentapeptide murein units (uncrosslinked, middle of chain) [periplasm]
   Genes: WP_002770130.1 or WP_002772515.1 or WP_002772921.1 or WP_002774598.1 or WP_052608376.1 or (WP_002770130.1 and WP_052608194.1) or (WP_002772515.1 and WP_052608194.1)

3. Murein crosslinking transpeptidase 1A:(A2pm->D-ala) (periplasm) (MCTP1App)
   Two linked disacharide pentapeptide murein units (uncrosslinked, middle of chain) → D-Alanine + Two disacharide linked murein units, pentapeptide crosslinked tetrapeptide (A2pm->D-ala) (middle of chain)  (periplasm)
   Genes: WP_002772316.1 or WP_002772515.1

4. Murein D,D-carboxypeptidase (murein5px4p) (periplasm) (MDDCP1pp), EC 3.4.16.4
   H2O + Two disacharide linked murein units, pentapeptide crosslinked tetrapeptide (A2pm->D-ala) (middle of chain) → D-Alanine + Two disacharide linked murein units, tetrapeptide corsslinked tetrapeptide (A2pm->D-ala) (middle of chain)  (periplasm)
   Genes: WP_002769555.1

5. Murein crosslinking transpeptidase 1B:(A2pm->A2pm) (periplasm) (MCTP1Bpp)
   Two linked disacharide pentapeptide murein units (uncrosslinked, middle of chain) → D-Alanyl-D-alanine + Two disacharide linked murein units, pentapeptide corsslinked tripeptide (A2pm->A2pm) (middle of chain)  (periplasm)
   Genes: WP_002772316.1 or WP_002772515.1

6. Murein L,D-carboxypeptidase (murein5px3p) (periplasm) (MLDCP3App), EC 3.4.17.13
   H2O + Two disacharide linked murein units, pentapeptide corsslinked tripeptide (A2pm->A2pm) (middle of chain) → D-Alanyl-D-alanine + Two disacharide linked murein units, tripeptide crosslinked tripeptide (A2pm->A2pm) (middle of chain)  (periplasm)

7. Murein D,D-carboxypeptidase (murein5p5p) (periplasm) (MDDCP3pp), EC 3.4.16.4
   H2O + Two linked disacharide pentapeptide murein units (uncrosslinked, middle of chain) → D-Alanine + Two linked disacharide pentapeptide and tetrapeptide murein units (uncrosslinked, middle of chain)  (periplasm)
   Genes: WP_002769555.1

8. Murein D,D-carboxypeptidase (murein5p4p) (periplasm) (MDDCP4pp), EC 3.4.16.4
   H2O + Two linked disacharide pentapeptide and tetrapeptide murein units (uncrosslinked, middle of chain) → D-Alanine + Two linked disacharide tetrapeptide murein units (uncrosslinked, middle of chain)  (periplasm)
   Genes: WP_002769555.1

9. Murein polymerizing transglycosylase 2 (three linked units) (MPTG2)
   Undecaprenyl-diphospho-N-acetylmuramoyl-(N-acetylglucosamine)-L-ala-D-glu-meso-2,6-diaminopimeloyl-D-ala-D-ala [cytosol] + Two linked disacharide pentapeptide murein units (uncrosslinked, middle of chain) [periplasm] → H+ [cytosol] + Undecaprenyl diphosphate [cytosol] + Three linked disacharide pentapeptide murein units (uncrosslinked, middle of chain) [periplasm]
   Genes: WP_002770130.1 or WP_002772515.1 or (WP_002770130.1 and WP_052608194.1) or (WP_002772515.1 and WP_052608194.1)

10. Murein crosslinking transpeptidase 1A:(A2pm->D-ala) (periplasm) (MCTP2App)
   Three linked disacharide pentapeptide murein units (uncrosslinked, middle of chain) → 2 D-Alanine + Three disacharide linked murein units (pentapeptide crosslinked tetrapeptide (A2pm->D-ala) tetrapeptide corsslinked tetrapeptide (A2pm->D-ala)) (middle of chain)  (periplasm)
   Genes: WP_002772316.1 or WP_002772515.1

11. Murein D,D-carboxypeptidase (murein5px4px4p) (periplasm) (MDDCP2pp), EC 3.4.16.4
   H2O + Three disacharide linked murein units (pentapeptide crosslinked tetrapeptide (A2pm->D-ala) tetrapeptide corsslinked tetrapeptide (A2pm->D-ala)) (middle of chain) → D-Alanine + Three disacharide linked murein units (tetrapeptide crosslinked tetrapeptide (A2pm->D-ala) & tetrapeptide corsslinked tetrapeptide (A2pm->D-ala)) (middle of chain)  (periplasm)
   Genes: WP_002769555.1